Cell wall organisation > pectin > modification and degradation > pectate lyase
Phyllostachys edulis, MapMan bin assignment (PLAZA 5.0)

Identifier: 21.3.5.2
Parent bin: Cell wall organisation > pectin > modification and degradation

Genes assigned to this bin (12):
PH02Gene29277 PH02Gene44028 PH02Gene18277 PH02Gene41856 PH02Gene46165 PH02Gene29276 PH02Gene44809 PH02Gene46274 PH02Gene12992 PH02Gene46272 PH02Gene32138 PH02Gene24922
